(R)-pantothenate biosynthesis in Lactococcus cremoris subsp. cremoris MG1363

Class: Cofactor biosynthesis. Proteins placed by automatic annotation (unreviewed entries).

Sub-pathway: (R)-pantoate from 3-methyl-2-oxobutanoate
Step 2 of 2: 2-dehydropantoate 2-reductase (EC 1.1.1.169). Genes: panE (llmg_1131, A2RKB5)
  (R)-pantoate + NADP(+) = 2-dehydropantoate + NADPH + H(+) [RHEA:16233]
